A KEGG organism pathway
Organism: Sediminibacterium planctonicum (Prokaryotes > Bacteria > Bacteroidota > Sediminibacterium)
Projected from a reference pathway through KEGG orthologs, so not all of it need apply to this organism.

[Reactions]
* UDP-glucose <=> UDP-glucuronate. UDP-glucose + H2O + 2 NAD+ <=> UDP-glucuronate + 2 NADH + 2 H+ (R00286, EC 1.1.1.22). Catalysed by UDPglucose 6-dehydrogenase: ugd (TEGAF0_10880).
* 2,5-Dioxopentanoate => 2-Oxoglutarate. 2,5-Dioxopentanoate + NADP+ + H2O <=> 2-Oxoglutarate + NADPH + H+ (R00264, EC 1.2.1.26). Catalysed by 2,5-dioxopentanoate dehydrogenase: TEGAF0_19800.
* 4-Deoxy-L-threo-hex-4-enopyranuronate <=> 5-Dehydro-4-deoxy-D-glucuronate (R13196, EC 4.2.99.25). Catalysed by unsaturated pyranuronate lyase: TEGAF0_09480.
* D-Ribulose 5-phosphate <=> D-Xylulose 5-phosphate (R01529, EC 5.1.3.1). Catalysed by ribulose-phosphate 3-epimerase: TEGAF0_07760.

The pathway described above: Pentose and glucuronate interconversions - Sediminibacterium planctonicum
KEGG pathway sedt00040
Class: Metabolism > Carbohydrate metabolism
